Organism: Bacillus thermotolerans. Proteins placed by automatic annotation (unreviewed entries).

Sub-pathway: L-leucine from 3-methyl-2-oxobutanoate
Step 1 of 4: 2-isopropylmalate synthase (EC 2.3.3.13). Genes: leuA (QY95_01463, A0A0F5I4R0)
  3-methyl-2-oxobutanoate + acetyl-CoA + H2O = (2S)-2-isopropylmalate + CoA + H(+) [RHEA:21524]
Step 2 of 4: 3-isopropylmalate dehydratase (EC 4.2.1.33). Genes: leuD (QY95_01460, A0A0F5HQJ6), leuC (QY95_01461, A0A0F5I4J9)
  (2R,3S)-3-isopropylmalate = (2S)-2-isopropylmalate [RHEA:32287]
Step 3 of 4: 3-isopropylmalate dehydrogenase (EC 1.1.1.85). Genes: leuB (QY95_01462, A0A0F5HQP4)
  (2R,3S)-3-isopropylmalate + NAD(+) = 4-methyl-2-oxopentanoate + CO2 + NADH [RHEA:32271]
Step 4 of 4: branched-chain-amino-acid transaminase (EC 2.6.1.42). Genes: QY95_02938 (A0A0F5HU02)
  L-isoleucine + 2-oxoglutarate = (S)-3-methyl-2-oxopentanoate + L-glutamate [RHEA:24801]
  L-valine + 2-oxoglutarate = 3-methyl-2-oxobutanoate + L-glutamate [RHEA:24813]
  L-leucine + 2-oxoglutarate = 4-methyl-2-oxopentanoate + L-glutamate [RHEA:18321]

Pathway: L-leucine biosynthesis (amino-acid biosynthesis) in Bacillus thermotolerans.
